Organism: Vigna radiata
Source: PlantRegMap
Method: promoter scan with the factor's binding motif, no further support

Genes with the motif in their promoter (186):
Vradi0007s00200 Vradi0007s00570 Vradi0007s00630 Vradi0007s01700 Vradi0007s01870 Vradi0043s00360 Vradi0073s00240 Vradi0083s00370 Vradi0083s01240 Vradi0086s00450 Vradi0108s00080 Vradi0133s00170 Vradi0146s00280 Vradi0153s00280 Vradi0160s00030 Vradi0160s00170 Vradi0161s00320 Vradi0161s00480 Vradi0170s00100 Vradi0171s00260 Vradi0178s00050 Vradi0179s00030 Vradi0183s00050 Vradi0183s00280 Vradi01g01410
Vradi01g01500 Vradi01g04220 Vradi01g04470 Vradi01g04590 Vradi01g05870 Vradi01g07850 Vradi01g08710 Vradi01g09240 Vradi01g09920 Vradi01g11240 Vradi01g11870 Vradi01g11960 Vradi01g12300 Vradi01g13160 Vradi01g13830 Vradi0209s00040 Vradi0223s00390 Vradi0236s00060 Vradi0284s00010 Vradi0293s00130 Vradi02g00750 Vradi02g00840 Vradi02g02430 Vradi02g03480 Vradi02g04130
Vradi02g05220 Vradi02g06090 Vradi02g06220 Vradi02g06860 Vradi02g06930 Vradi02g09870 Vradi02g11440 Vradi02g12680 Vradi02g12910 Vradi02g13570 Vradi02g13610 Vradi02g14430 Vradi0360s00050 Vradi0379s00030 Vradi0387s00020 Vradi03g07450 Vradi03g07970 Vradi03g08220 Vradi0437s00020 Vradi0443s00010 Vradi04g00120 Vradi04g00590 Vradi04g02810 Vradi04g05450 Vradi04g06030
Vradi04g07390 Vradi04g09530 Vradi04g10990 Vradi05g01370 Vradi05g01380 Vradi05g02360 Vradi05g02660 Vradi05g07280 Vradi05g08430 Vradi05g10630 Vradi05g11390 Vradi05g12350 Vradi05g12970 Vradi05g12980 Vradi05g17600 Vradi05g18510 Vradi05g20510 Vradi05g21620 Vradi05g23050 Vradi06g00260 Vradi06g01000 Vradi06g01980 Vradi06g02450 Vradi06g02800 Vradi06g02990
Vradi06g06080 Vradi06g06090 Vradi06g06490 Vradi06g07810 Vradi06g07860 Vradi06g08820 Vradi06g08860 Vradi06g09260 Vradi06g10100 Vradi06g10450 Vradi06g10890 Vradi06g11350 Vradi06g11550 Vradi06g11780 Vradi06g12010 Vradi06g12220 Vradi06g13870 Vradi06g15120 Vradi07g00300 Vradi07g00410 Vradi07g01210 Vradi07g03390 Vradi07g04090 Vradi07g05790 Vradi07g07710
Vradi07g10050 Vradi07g10120 Vradi07g11800 Vradi07g11990 Vradi07g12120 Vradi07g13510 Vradi07g17100 Vradi07g17370 Vradi07g18110 Vradi07g18230 Vradi07g20220 Vradi07g21980 Vradi07g23310 Vradi07g24920 Vradi07g25660 Vradi07g27920 Vradi07g31210 Vradi08g01400 Vradi08g03610 Vradi08g04110 Vradi08g05740 Vradi08g05950 Vradi08g08350 Vradi08g11100 Vradi08g11870
Vradi08g13430 Vradi08g13570 Vradi08g13580 Vradi08g14990 Vradi08g19130 Vradi08g20790 Vradi09g00250 Vradi09g00940 Vradi09g01100 Vradi09g01180 Vradi09g05140 Vradi09g06240 Vradi09g06950 Vradi09g07150 Vradi09g07600 Vradi10g01140 Vradi10g02090 Vradi10g02230 Vradi10g02870 Vradi10g03050 Vradi10g03820 Vradi10g04210 Vradi10g04570 Vradi10g06170 Vradi10g08710
Vradi10g09030 Vradi10g10720 Vradi10g11530 Vradi10g13000 Vradi11g00230 Vradi11g01180 Vradi11g04790 Vradi11g07400 Vradi11g09660 Vradi11g13030 Vradi11g13260

Regulon: Vradi0347s00030 targets
